palmitoleate biosynthesis I

Organism: Streptococcus pneumoniae D39
Source: SPNE373153Cyc 17.0 (computationally predicted pathway/genome database)

Identifier: PWY-6282
Synonyms: palmitoleic acid biosynthesis I
Pathway class: Palmitoleate Biosynthesis
Part of: superpathway of unsaturated fatty acids biosynthesis (E. coli)
Linked pathways: a palmitoleoyl-[acp] -> cis-vaccenate biosynthesis; a cis-Δ5-dodecenoyl-[acp] -> cis-dodecenoyl biosynthesis
Evidence: computational

Reactions in order:
1. a cis-Δ5-dodecenoyl-[acp] + a malonyl-[acp] => a 3-oxo-cis-Δ7-tetradecenoyl-[acp] + a holo-[acyl-carrier protein] + CO2 (EC 2.3.1.41; RXN-10654)
   enzyme: 3-oxoacyl-ACP synthase, encoded by fabH (SPD_0380); located in cytoplasm
   enzyme: 3-oxoacyl-(acyl carrier protein) synthase II, encoded by fabF (SPD_0385); located in cytoplasm
2. a 3-oxo-cis-Δ7-tetradecenoyl-[acp] + NADPH + H+ => a 3R-hydroxy cis Δ7-tetradecenoyl-[acp] + NADP+ (EC 1.1.1.100; RXN-10655)
   enzyme: 3-ketoacyl-ACP reductase, encoded by fabG (SPD_0695), fabG (SPD_0384); located in cytoplasm
3. a 3R-hydroxy cis Δ7-tetradecenoyl-[acp] => a trans-Δ3-cis-Δ7-tetradecenoyl-[acp] + H2O (EC 4.2.1.59; RXN-10656)
   no enzyme is linked to this step in the database
4. a trans-Δ3-cis-Δ7-tetradecenoyl-[acp] + NADPH + H+ => a cis-Δ7-tetradecenoyl-[acp] + NADP+ (EC 1.3.1.10; RXN-10657)
   no enzyme is linked to this step in the database
5. a cis-Δ7-tetradecenoyl-[acp] + a malonyl-[acp] => a 3-oxo-cis-Δ9-hexadecenoyl-[acp] + a holo-[acyl-carrier protein] + CO2 (EC 2.3.1.41; RXN-10658)
   enzyme: 3-oxoacyl-ACP synthase, encoded by fabH (SPD_0380); located in cytoplasm
   enzyme: 3-oxoacyl-(acyl carrier protein) synthase II, encoded by fabF (SPD_0385); located in cytoplasm
6. a 3-oxo-cis-Δ9-hexadecenoyl-[acp] + NADPH + H+ => a 3R-hydroxy cis Δ9-hexadecenoyl-[acp] + NADP+ (EC 1.1.1.100; RXN-10659)
   enzyme: 3-ketoacyl-ACP reductase, encoded by fabG (SPD_0384), fabG (SPD_0695); located in cytoplasm
7. a 3R-hydroxy cis Δ9-hexadecenoyl-[acp] => a trans-Δ3-cis-Δ9-hexadecenoyl-[acp] + H2O (EC 4.2.1.59; RXN-10660)
   no enzyme is linked to this step in the database
8. a trans-Δ3-cis-Δ9-hexadecenoyl-[acp] + NADPH + H+ => a palmitoleoyl-[acp] + NADP+ (EC 1.3.1.10; RXN-10661)
   no enzyme is linked to this step in the database
9. a palmitoleoyl-[acp] + H2O => palmitoleate + a holo-[acyl-carrier protein] + H+ (EC 3.1.2.14; RXN-9550)
   no enzyme is linked to this step in the database

Genes (3): fabH, fabF, fabG
